# Timp3
Organism: Mus musculus (translated from human by orthology)
Identifier: P39876
Protein name: Metalloproteinase inhibitor 3

Regulation collected from pathway and interaction resources:
Gnrhr (Gonadotropin-releasing hormone receptor) inhibits Timp3 [SPIKE; PMID 17201186]
Kdr (Vascular endothelial growth factor receptor 2) acts on Timp3 [HPRD, PhosphoPoint; PMID 12652295]
Signalling regulators without a cited paper, each activates Timp3: Elf3, Sp1, Tgfb1 [Wang]
Signalling regulators without a cited paper, each inhibits Timp3: Tp53 [Wang]
Jun (Transcription factor Jun) induces transcription of Timp3 [ExTRI, NTNU.Curated; PMID 18289921, 23078099, 9182717]
Sp1 induces transcription of Timp3 [ExTRI, TRRUST, DoRothEA confidence D; PMID 15468069, 17376651, 20056610]
Ar (Androgen receptor) regulates transcription of Timp3 [HTRIdb; PMID 20610535]
Dnmt1 (DNA (cytosine-5)-methyltransferase 1) represses transcription of Timp3 [IntAct, TRRUST, DoRothEA confidence A; PMID 22982189]
Egr1 (Early growth response protein 1) induces transcription of Timp3 [GEREDB, PAZAR, RegNetwork, TRED, DoRothEA confidence A; PMID 12571843]
Elf3 (ETS-related transcription factor Elf-3) induces transcription of Timp3 [ExTRI, TRRUST, DoRothEA confidence D; PMID 12407165]
Foxo1 (Forkhead box protein O1) activates (majority of sources) or inhibits Timp3 [ARACNe-GTEx, ExTRI, GEREDB, NTNU.Curated, TFactS, DoRothEA confidence A; PMID 16690806]
Smad2 (SMAD family member 2) induces transcription of Timp3 [GEREDB, TFactS; PMID 18471442]
Binding partners, no direction known: Mmp3 [HINT, HPRD; PMID 11827795, 19643179]